Pathway: Purine metabolism - Enterococcus cecorum
KEGG pathway ecec00230
Organism: Enterococcus cecorum (Prokaryotes > Bacteria > Bacilli > Enterococcus)
Derived from the reference map by orthology, which does not show that the pathway is active here.
Class: Metabolism > Nucleotide metabolism

De novo purine biosynthesis, PRPP + glutamine => IMP (module M00048, complete in this genome)
1) 5-Phospho-alpha-D-ribose 1-diphosphate + L-Glutamine => 5-Phosphoribosylamine. 5-Phosphoribosylamine + Diphosphate + L-Glutamate <=> L-Glutamine + 5-Phospho-alpha-D-ribose 1-diphosphate + H2O (R01072, EC 2.4.2.14). Catalysed by amidophosphoribosyltransferase: purF (NCTC12421_01136).
2) 5-Phosphoribosylamine => 5'-Phosphoribosylglycinamide. ATP + 5-Phosphoribosylamine + Glycine <=> ADP + Orthophosphate + 5'-Phosphoribosylglycinamide (R04144, EC 6.3.4.13). Catalysed by phosphoribosylamine---glycine ligase: purD (NCTC12421_01140).
3) 5'-Phosphoribosylglycinamide => 5'-Phosphoribosyl-N-formylglycinamide. 10-Formyltetrahydrofolate + 5'-Phosphoribosylglycinamide <=> Tetrahydrofolate + 5'-Phosphoribosyl-N-formylglycinamide (R04325, EC 2.1.2.2). Catalysed by phosphoribosylglycinamide formyltransferase 1: purN (NCTC12421_01138).
4) 5'-Phosphoribosyl-N-formylglycinamide => 2-(Formamido)-N1-(5'-phosphoribosyl)acetamidine. ATP + 5'-Phosphoribosyl-N-formylglycinamide + L-Glutamine + H2O <=> ADP + Orthophosphate + 2-(Formamido)-N1-(5'-phosphoribosyl)acetamidine + L-Glutamate (R04463, EC 6.3.5.3). Catalysed by phosphoribosylformylglycinamidine synthase subunit PurS: purS (NCTC12421_01133); phosphoribosylformylglycinamidine synthase subunit PurQ / glutaminase: purQ (NCTC12421_01134); phosphoribosylformylglycinamidine synthase subunit PurL: purL (NCTC12421_01135).
5) 2-(Formamido)-N1-(5'-phosphoribosyl)acetamidine => Aminoimidazole ribotide. ATP + 2-(Formamido)-N1-(5'-phosphoribosyl)acetamidine <=> ADP + Orthophosphate + Aminoimidazole ribotide (R04208, EC 6.3.3.1). Catalysed by phosphoribosylformylglycinamidine cyclo-ligase: purM (NCTC12421_01137).
6) Aminoimidazole ribotide => 5-Carboxyamino-1-(5-phospho-D-ribosyl)imidazole. ATP + Aminoimidazole ribotide + HCO3- <=> ADP + Orthophosphate + 5-Carboxyamino-1-(5-phospho-D-ribosyl)imidazole (R07404, EC 6.3.4.18). Catalysed by 5-(carboxyamino)imidazole ribonucleotide synthase: purK (NCTC12421_01130).
7) 5-Carboxyamino-1-(5-phospho-D-ribosyl)imidazole <=> 1-(5-Phospho-D-ribosyl)-5-amino-4-imidazolecarboxylate (R07405, EC 5.4.99.18). Catalysed by 5-(carboxyamino)imidazole ribonucleotide mutase: purE (NCTC12421_01129).
8) 1-(5-Phospho-D-ribosyl)-5-amino-4-imidazolecarboxylate <=> 1-(5'-Phosphoribosyl)-5-amino-4-(N-succinocarboxamide)-imidazole. ATP + 1-(5-Phospho-D-ribosyl)-5-amino-4-imidazolecarboxylate + L-Aspartate <=> ADP + Orthophosphate + 1-(5'-Phosphoribosyl)-5-amino-4-(N-succinocarboxamide)-imidazole (R04591, EC 6.3.2.6). Catalysed by phosphoribosylaminoimidazole-succinocarboxamide synthase: purC (NCTC12421_01132).
9) 1-(5'-Phosphoribosyl)-5-amino-4-(N-succinocarboxamide)-imidazole <=> 1-(5'-Phosphoribosyl)-5-amino-4-imidazolecarboxamide. 1-(5'-Phosphoribosyl)-5-amino-4-(N-succinocarboxamide)-imidazole <=> Fumarate + 1-(5'-Phosphoribosyl)-5-amino-4-imidazolecarboxamide (R04559, EC 4.3.2.2). Catalysed by adenylosuccinate lyase: purB (NCTC12421_01131).
10) 1-(5'-Phosphoribosyl)-5-amino-4-imidazolecarboxamide => 1-(5'-Phosphoribosyl)-5-formamido-4-imidazolecarboxamide. 10-Formyltetrahydrofolate + 1-(5'-Phosphoribosyl)-5-amino-4-imidazolecarboxamide <=> Tetrahydrofolate + 1-(5'-Phosphoribosyl)-5-formamido-4-imidazolecarboxamide (R04560, EC 2.1.2.3). Catalysed by phosphoribosylaminoimidazolecarboxamide formyltransferase / IMP cyclohydrolase: purH (NCTC12421_01139).
11) 1-(5'-Phosphoribosyl)-5-formamido-4-imidazolecarboxamide <=> IMP. IMP + H2O <=> 1-(5'-Phosphoribosyl)-5-formamido-4-imidazolecarboxamide (R01127, EC 3.5.4.10). Catalysed by phosphoribosylaminoimidazolecarboxamide formyltransferase / IMP cyclohydrolase: purH.

Guanine ribonucleotide biosynthesis, IMP => GDP,GTP (module M00050, partly present)
1) IMP => Xanthosine 5'-phosphate. IMP + NAD+ + H2O <=> Xanthosine 5'-phosphate + NADH + H+ (R01130, EC 1.1.1.205). Catalysed by IMP dehydrogenase: guaB (NCTC12421_02452).
2) Xanthosine 5'-phosphate => GMP. ATP + Xanthosine 5'-phosphate + Ammonia <=> AMP + Diphosphate + GMP (R01230, EC 6.3.5.2). Catalysed by GMP synthase (glutamine-hydrolysing): guaA2 (NCTC12421_00226). Alternatively: ATP + Xanthosine 5'-phosphate + L-Glutamine + H2O <=> AMP + Diphosphate + GMP + L-Glutamate (R01231, EC 6.3.5.2). Catalysed by GMP synthase (glutamine-hydrolysing): guaA2.
3) GMP <=> GDP. ATP + GMP <=> ADP + GDP (R00332, EC 2.7.4.8). Catalysed by guanylate kinase: gmk (NCTC12421_02281).
4) GDP <=> GTP. Reaction R00330. No gene is listed for this step.

Adenine ribonucleotide biosynthesis, IMP => ADP,ATP (module M00049, partly present)
1) IMP => N6-(1,2-Dicarboxyethyl)-AMP. GTP + IMP + L-Aspartate <=> GDP + Orthophosphate + N6-(1,2-Dicarboxyethyl)-AMP (R01135, EC 6.3.4.4). Catalysed by adenylosuccinate synthase: purA (NCTC12421_00027).
2) N6-(1,2-Dicarboxyethyl)-AMP => AMP. N6-(1,2-Dicarboxyethyl)-AMP <=> Fumarate + AMP (R01083, EC 4.3.2.2). Catalysed by adenylosuccinate lyase: purB.
3) AMP <=> ADP. ATP + AMP <=> 2 ADP (R00127, EC 2.7.4.3). Catalysed by adenylate kinase: adk (NCTC12421_00272).
4) ADP <=> ATP. Reaction R00331. No gene is listed for this step.

Further reactions
* Adenosine => Inosine. Adenosine + H2O <=> Inosine + Ammonia (R01560, EC 3.5.4.4). Catalysed by adenosine deaminase: add (NCTC12421_02217).
* Inosine <=> Hypoxanthine. Inosine + Orthophosphate <=> Hypoxanthine + alpha-D-Ribose 1-phosphate (R01863, EC 2.4.2.1). Catalysed by purine-nucleoside phosphorylase: punA (NCTC12421_00238); purine-nucleoside phosphorylase: deoD (NCTC12421_00239).
* Guanosine <=> Guanine. Guanosine + Orthophosphate <=> Guanine + alpha-D-Ribose 1-phosphate (R02147, EC 2.4.2.1). Catalysed by purine-nucleoside phosphorylase: punA; purine-nucleoside phosphorylase: deoD.
* D-Ribose 5-phosphate => 5-Phospho-alpha-D-ribose 1-diphosphate. ATP + D-Ribose 5-phosphate <=> AMP + 5-Phospho-alpha-D-ribose 1-diphosphate (R01049, EC 2.7.6.1). Catalysed by ribose-phosphate pyrophosphokinase: prs2 (NCTC12421_01920), prsA4 (NCTC12421_02291).
* 1-(5'-Phosphoribosyl)-5-amino-4-imidazolecarboxamide <=> 5-Amino-4-imidazolecarboxyamide. 1-(5'-Phosphoribosyl)-5-amino-4-imidazolecarboxamide + Diphosphate <=> 5-Amino-4-imidazolecarboxyamide + 5-Phospho-alpha-D-ribose 1-diphosphate (R04378, EC 2.4.2.7). Catalysed by adenine phosphoribosyltransferase: apt (NCTC12421_01258).
* Hypoxanthine => IMP. IMP + Diphosphate <=> Hypoxanthine + 5-Phospho-alpha-D-ribose 1-diphosphate (R01132, EC 2.4.2.8). Catalysed by hypoxanthine phosphoribosyltransferase: hpt (NCTC12421_00149).
* Adenine <=> Deoxyadenosine. Deoxyadenosine + Orthophosphate <=> Adenine + 2-Deoxy-D-ribose 1-phosphate (R02557, EC 2.4.2.1). Catalysed by purine-nucleoside phosphorylase: punA; purine-nucleoside phosphorylase: deoD.
* dAMP <=> dADP. ATP + dAMP <=> ADP + dADP (R01547, EC 2.7.4.3). Catalysed by adenylate kinase: adk.
* Deoxyadenosine => Deoxyinosine. Deoxyadenosine + H2O <=> Deoxyinosine + Ammonia (R02556, EC 3.5.4.4). Catalysed by adenosine deaminase: add.
* Deoxyinosine <=> Hypoxanthine. Deoxyinosine + Orthophosphate <=> Hypoxanthine + 2-Deoxy-D-ribose 1-phosphate (R02748, EC 2.4.2.1). Catalysed by purine-nucleoside phosphorylase: punA; purine-nucleoside phosphorylase: deoD.
* AMP <=> Adenine. AMP + Diphosphate <=> Adenine + 5-Phospho-alpha-D-ribose 1-diphosphate (R00190, EC 2.4.2.7). Catalysed by adenine phosphoribosyltransferase: apt.
* Adenosine <=> Adenine. Adenosine + Orthophosphate <=> Adenine + alpha-D-Ribose 1-phosphate (R01561, EC 2.4.2.1). Catalysed by purine-nucleoside phosphorylase: punA; purine-nucleoside phosphorylase: deoD.
* Xanthine => Xanthosine 5'-phosphate. Xanthosine 5'-phosphate + Diphosphate <=> Xanthine + 5-Phospho-alpha-D-ribose 1-diphosphate (R02142, EC 2.4.2.22, 2.4.2.8). Catalysed by hypoxanthine phosphoribosyltransferase: hpt; xanthine phosphoribosyltransferase: xpt (NCTC12421_01127).
* Xanthosine <=> Xanthine. Xanthosine + Orthophosphate <=> Xanthine + alpha-D-Ribose 1-phosphate (R02297, EC 2.4.2.1). Catalysed by purine-nucleoside phosphorylase: punA; purine-nucleoside phosphorylase: deoD.
* ADP => dADP. dADP + Thioredoxin disulfide + H2O <=> Thioredoxin + ADP (R02017, EC 1.17.4.1). Catalysed by ribonucleoside-diphosphate reductase alpha chain: nrdE (NCTC12421_00736); ribonucleoside-diphosphate reductase beta chain: nrdF (NCTC12421_00735).
* ATP => dATP. ATP + Formate <=> dATP + CO2 + H2O (R11634, EC 1.1.98.6). Catalysed by ribonucleoside-triphosphate reductase (formate): nrdD (NCTC12421_01799).
* GMP => IMP. IMP + Ammonia + NADP+ <=> GMP + NADPH + H+ (R01134, EC 1.7.1.7). Catalysed by GMP reductase: guaC (NCTC12421_01142).
* Guanine => GMP. GMP + Diphosphate <=> Guanine + 5-Phospho-alpha-D-ribose 1-diphosphate (R01229, EC 2.4.2.22, 2.4.2.8). Catalysed by hypoxanthine phosphoribosyltransferase: hpt; xanthine phosphoribosyltransferase: xpt.
* GDP => dGDP. dGDP + Thioredoxin disulfide + H2O <=> GDP + Thioredoxin (R02019, EC 1.17.4.1). Catalysed by ribonucleoside-diphosphate reductase alpha chain: nrdE; ribonucleoside-diphosphate reductase beta chain: nrdF.
* dGMP <=> dGDP. ATP + dGMP <=> ADP + dGDP (R02090, EC 2.7.4.8). Catalysed by guanylate kinase: gmk.
* N6-Succino-2-amino-2'-deoxyadenylate => dZMP. N6-Succino-2-amino-2'-deoxyadenylate <=> dZMP + Fumarate (R12851, EC 4.3.2.2). Catalysed by adenylosuccinate lyase: purB.
* dZMP => dZDP. dZMP + ATP <=> dZDP + ADP (R12852, EC 2.7.4.8). Catalysed by guanylate kinase: gmk.
* Deoxyguanosine <=> Guanine. Deoxyguanosine + Orthophosphate <=> Guanine + 2-Deoxy-D-ribose 1-phosphate (R01969, EC 2.4.2.1). Catalysed by purine-nucleoside phosphorylase: punA; purine-nucleoside phosphorylase: deoD.
* GTP => Guanosine 3'-diphosphate 5'-triphosphate. ATP + GTP <=> AMP + Guanosine 3'-diphosphate 5'-triphosphate (R00429, EC 2.7.6.5). Catalysed by GTP diphosphokinase / guanosine-3',5'-bis(diphosphate) 3'-diphosphatase: relA_2 (NCTC12421_01999); GTP pyrophosphokinase: yjbM (NCTC12421_00547).
* Guanosine 3',5'-bis(diphosphate) <=> GDP. Guanosine 3',5'-bis(diphosphate) + H2O <=> GDP + Diphosphate (R00336, EC 3.1.7.2). Catalysed by GTP diphosphokinase / guanosine-3',5'-bis(diphosphate) 3'-diphosphatase: relA_2.
* GTP => dGTP. GTP + Formate <=> dGTP + CO2 + H2O (R11633, EC 1.1.98.6). Catalysed by ribonucleoside-triphosphate reductase (formate): nrdD.
* ADP-ribose => D-Ribose 5-phosphate. ADP-ribose + H2O <=> AMP + D-Ribose 5-phosphate (R01054, EC 3.6.1.13, 3.6.1.-). Catalysed by ADP-ribose diphosphatase: nudF (NCTC12421_01925).
* alpha-D-Ribose 1-phosphate <=> D-Ribose 5-phosphate (R01057, EC 5.4.2.2, 5.4.2.7). Catalysed by phosphoglucomutase: pgcA (NCTC12421_00895); phosphopentomutase: deoB (NCTC12421_00237).
* 2',3'-Cyclic AMP => 3'-AMP. 2',3'-Cyclic AMP + H2O <=> 3'-AMP (R03537, EC 3.1.4.16). Catalysed by 2',3'-cyclic-nucleotide 2'-phosphodiesterase: NCTC12421_02172.
* 2',3'-Cyclic GMP => Guanosine 3'-phosphate. 2',3'-Cyclic GMP + H2O <=> Guanosine 3'-phosphate (R05135, EC 3.1.4.16). Catalysed by 2',3'-cyclic-nucleotide 2'-phosphodiesterase: NCTC12421_02172.

Modules complete in this genome
* De novo purine biosynthesis, PRPP + glutamine => IMP (M00048)
* PRPP biosynthesis, ribose-5P => PRPP (M00005)
